Hexose metabolism in Streptantibioticus cattleyicolor NRRL 8057 = DSM 46488

Class: Carbohydrate metabolism. Proteins placed by automatic annotation (unreviewed entries).

Member: aldose 1-epimerase (EC 5.1.3.3). Genes: SCATT_01510 (F8K327)
  alpha-D-glucose = beta-D-glucose [RHEA:10264]
